MapMan bin: Photosynthesis > photophosphorylation > photosystem I > assembly and maintenance > assembly factor (PYG7)
Species: Quercus lobata
Database: MapMan bin assignment (PLAZA 5.0)
Identifier: 1.1.4.3.5
Parent bin: Photosynthesis > photophosphorylation > photosystem I > assembly and maintenance

Genes assigned to this bin (1):
- QL02p034075
